Isopentenyl diphosphate biosynthesis via mevalonate pathway in Lujinxingia vulgaris

Class: Isoprenoid biosynthesis. Proteins placed by automatic annotation (unreviewed entries).

Other members. Genes: mvk (FRC98_19885, A0A5C6X5I1)
